Organism: Gorilla gorilla gorilla. Proteins placed by automatic annotation (unreviewed entries).

Member: aminocarboxymuconate-semialdehyde decarboxylase (EC 4.1.1.45). Genes: ACMSD (G3R2J5)
  (2Z,4Z)-2-amino-3-carboxymuconate 6-semialdehyde + H(+) = 2-aminomuconate 6-semialdehyde + CO2 [RHEA:16557]

Pathway: quinolate metabolism (secondary metabolite metabolism) in Gorilla gorilla gorilla.
